# Glyoxylate and dicarboxylate metabolism - Rhizobium binae
KEGG pathway rbq00630
Organism: Rhizobium binae (Prokaryotes > Bacteria > Alphaproteobacteria > Rhizobium)
Derived from the reference map by orthology, which does not show that the pathway is active here.
Class: Metabolism > Carbohydrate metabolism

## Glyoxylate cycle (module M00012, complete in this genome)
1) Acetyl-CoA + Oxaloacetate <=> Citrate. Citrate + CoA <=> Acetyl-CoA + H2O + Oxaloacetate (R00351, EC 2.3.3.1). Catalysed by citrate synthase: gltA (J2J99_10080), J2J99_11410, J2J99_11415.
2) Citrate <=> cis-Aconitate. Citrate <=> cis-Aconitate + H2O (R01325, EC 4.2.1.3). Catalysed by aconitate hydratase A / 2-methylisocitrate dehydratase: acnA (J2J99_20980).
3) cis-Aconitate <=> Isocitrate. Isocitrate <=> cis-Aconitate + H2O (R01900, EC 4.2.1.3). Catalysed by aconitate hydratase A / 2-methylisocitrate dehydratase: acnA.
4) Isocitrate => Glyoxylate. Isocitrate <=> Succinate + Glyoxylate (R00479, EC 4.1.3.1). Catalysed by isocitrate/methylisocitrate lyase: aceA (J2J99_03765).
5) Acetyl-CoA + Glyoxylate <=> (S)-Malate. (S)-Malate + CoA <=> Acetyl-CoA + H2O + Glyoxylate (R00472, EC 2.3.3.9). Catalysed by malate synthase: J2J99_00270.
6) (S)-Malate <=> Oxaloacetate. (S)-Malate + NAD+ <=> Oxaloacetate + NADH + H+ (R00342, EC 1.1.1.37). Catalysed by malate dehydrogenase: mdh (J2J99_20645).

## Propanoyl-CoA metabolism, propanoyl-CoA => succinyl-CoA (module M00741, complete in this genome)
1) Propanoyl-CoA => (S)-Methylmalonyl-CoA. ATP + Propanoyl-CoA + HCO3- <=> ADP + Orthophosphate + (S)-Methylmalonyl-CoA (R01859, EC 6.4.1.3). Catalysed by propionyl-CoA carboxylase alpha subunit: J2J99_11635; propionyl-CoA carboxylase beta subunit: J2J99_11660; acetyl-CoA/propionyl-CoA/long-chain acyl-CoA carboxylase, biotin carboxylase, biotin carboxyl carrier protein: J2J99_12505, J2J99_29520.
2) (S)-Methylmalonyl-CoA => (R)-Methylmalonyl-CoA. (R)-Methylmalonyl-CoA <=> (S)-Methylmalonyl-CoA (R02765, EC 5.1.99.1). Catalysed by methylmalonyl-CoA/ethylmalonyl-CoA epimerase: mce (J2J99_08300).
3) (R)-Methylmalonyl-CoA <=> Succinyl-CoA (R00833, EC 5.4.99.2). Catalysed by methylmalonyl-CoA mutase: scpA (J2J99_33290).

## Further reactions
Acetyl-CoA => Acetoacetyl-CoA. 2 Acetyl-CoA <=> CoA + Acetoacetyl-CoA (R00238, EC 2.3.1.9). Catalysed by acetyl-CoA C-acetyltransferase: J2J99_02925, J2J99_21415, J2J99_23140, J2J99_24670, J2J99_30780.
Acetoacetyl-CoA => (R)-3-Hydroxybutanoyl-CoA. (R)-3-Hydroxybutanoyl-CoA + NADP+ <=> Acetoacetyl-CoA + NADPH + H+ (R01977, EC 1.1.1.36). Catalysed by acetoacetyl-CoA reductase: J2J99_21420.
(2S)-Ethylmalonyl-CoA <=> (2R)-Ethylmalonyl-CoA (R09979, EC 5.1.99.1). Catalysed by methylmalonyl-CoA/ethylmalonyl-CoA epimerase: mce.
2-Phosphoglycolate => Glycolate. 2-Phosphoglycolate + H2O <=> Glycolate + Orthophosphate (R01334, EC 3.1.3.18). Catalysed by phosphoglycolate phosphatase: J2J99_04455, J2J99_11675, J2J99_12380.
Glycolate + Oxygen <=> Glyoxylate + Hydrogen peroxide (R00475, EC 1.1.3.15). Catalysed by glycolate dehydrogenase FAD-linked subunit: J2J99_04260; glycolate dehydrogenase FAD-binding subunit: J2J99_04265; glycolate dehydrogenase iron-sulfur subunit: glcF (J2J99_04270).
Glycine => L-Serine. 5,10-Methylenetetrahydrofolate + Glycine + H2O <=> Tetrahydrofolate + L-Serine (R00945, EC 2.1.2.1). Catalysed by glycine hydroxymethyltransferase: J2J99_07760.
Hydroxypyruvate => D-Glycerate. D-Glycerate + NAD+ <=> Hydroxypyruvate + NADH + H+ (R01388, EC 1.1.1.26, 1.1.1.81). Catalysed by glyoxylate reductase: J2J99_00875; glyoxylate/hydroxypyruvate reductase: J2J99_01110, J2J99_23835.
Hydroxypyruvate => D-Glycerate. D-Glycerate + NADP+ <=> Hydroxypyruvate + NADPH + H+ (R01392, EC 1.1.1.79, 1.1.1.81). Catalysed by glyoxylate/hydroxypyruvate reductase: J2J99_01110, J2J99_23835.
Glycine => Ammonia. Glycine + Tetrahydrofolate + NAD+ <=> 5,10-Methylenetetrahydrofolate + Ammonia + CO2 + NADH + H+ (R01221, EC 1.4.1.27). Catalysed by glycine cleavage system P protein (glycine dehydrogenase): gcvP (J2J99_11715); dihydrolipoyl dehydrogenase: lpdA (J2J99_10140), J2J99_20590, lpdA (J2J99_24695); glycine cleavage system T protein (aminomethyltransferase): gcvT (J2J99_11705); glycine cleavage system H protein: gcvH (J2J99_11710).
Formate <=> CO2. Formate + NAD+ <=> H+ + CO2 + NADH (R00519, EC 1.17.1.9). Catalysed by formate dehydrogenase major subunit: fdhF (J2J99_20450); formate dehydrogenase iron-sulfur subunit: J2J99_20455; formate dehydrogenase subunit delta: J2J99_20440; formate dehydrogenase subunit gamma: J2J99_20460.
Glycolate <=> Glyoxylate. Glycolate + NADP+ <=> Glyoxylate + NADPH + H+ (R00465, EC 1.1.1.79). Catalysed by glyoxylate/hydroxypyruvate reductase: J2J99_01110, J2J99_23835.
Glycolate => Glyoxylate. Glycolate + Acceptor <=> Glyoxylate + Reduced acceptor (R00476, EC 1.1.99.14). Catalysed by glycolate dehydrogenase FAD-linked subunit: J2J99_04260; glycolate dehydrogenase FAD-binding subunit: J2J99_04265; glycolate dehydrogenase iron-sulfur subunit: glcF.
Glycolate <=> Glyoxylate. Glycolate + NAD+ <=> Glyoxylate + NADH + H+ (R00717, EC 1.1.1.26). Catalysed by glyoxylate reductase: J2J99_00875.
L-Glutamate => L-Glutamine. ATP + L-Glutamate + Ammonia <=> ADP + Orthophosphate + L-Glutamine (R00253, EC 6.3.1.2). Catalysed by glutamine synthetase: J2J99_03725, J2J99_06965, glnA (J2J99_11055), J2J99_15205, J2J99_16260, glnA (J2J99_29910).
Hydroxypyruvate <=> 2-Hydroxy-3-oxopropanoate (R01394, EC 5.3.1.22). Catalysed by hydroxypyruvate isomerase: J2J99_17585, hyi (J2J99_17620).
D-Glycerate <=> 2-Hydroxy-3-oxopropanoate. D-Glycerate + NAD+ <=> 2-Hydroxy-3-oxopropanoate + NADH + H+ (R01745, EC 1.1.1.60). Catalysed by 2-hydroxy-3-oxopropionate reductase: J2J99_17625.
D-Glycerate <=> 2-Hydroxy-3-oxopropanoate. D-Glycerate + NADP+ <=> 2-Hydroxy-3-oxopropanoate + NADPH + H+ (R01747, EC 1.1.1.60). Catalysed by 2-hydroxy-3-oxopropionate reductase: J2J99_17625.
D-Glycerate => 2-Phospho-D-glycerate. D-Glycerate + ATP <=> 2-Phospho-D-glycerate + ADP (R08572, EC 2.7.1.165). Catalysed by glycerate 2-kinase: J2J99_09335.
Acetate => Acetyl-CoA. ATP + Acetate + CoA <=> AMP + Diphosphate + Acetyl-CoA (R00235, EC 6.2.1.1). Catalysed by acetyl-CoA synthetase: J2J99_20000, acs (J2J99_21905).
4-Hydroxy-2-oxoglutarate <=> Pyruvate + Glyoxylate (R00470, EC 4.1.3.42). Catalysed by 2-dehydro-3-deoxyphosphogluconate aldolase / (4S)-4-hydroxy-2-oxoglutarate aldolase: J2J99_19285.
N-Formylderivatives => Formate. N-Formyl-L-glutamate + H2O <=> Formate + L-Glutamate (R00525, EC 3.5.1.68). Catalysed by N-formylglutamate deformylase: hutG (J2J99_27390).
N-Formylderivatives => Formate. 10-Formyltetrahydrofolate + H2O <=> Formate + Tetrahydrofolate (R00944, EC 3.5.1.10). Catalysed by formyltetrahydrofolate deformylase: purU (J2J99_01335), purU (J2J99_29935), purU (J2J99_31580).
meso-Tartaric acid <=> 2-Hydroxy-3-oxosuccinate. meso-Tartaric acid + NAD+ <=> 2-Hydroxy-3-oxosuccinate + NADH + H+ (R02545, EC 1.1.1.93). Catalysed by tartrate dehydrogenase/decarboxylase / D-malate dehydrogenase: J2J99_23820, J2J99_30920.
(R,R)-Tartaric acid <=> 2-Hydroxy-3-oxosuccinate. (R,R)-Tartaric acid + NAD+ <=> 2-Hydroxy-3-oxosuccinate + NADH + H+ (R06180, EC 1.1.1.93). Catalysed by tartrate dehydrogenase/decarboxylase / D-malate dehydrogenase: J2J99_23820, J2J99_30920.

## Modules complete in this genome
Glyoxylate cycle (M00012)
Propanoyl-CoA metabolism, propanoyl-CoA => succinyl-CoA (M00741)
Glycine cleavage system (M00621)
